A KEGG organism pathway
Organism: Christensenella minuta (Prokaryotes > Bacteria > Clostridia > Christensenella)
Projected from a reference pathway through KEGG orthologs, so not all of it need apply to this organism.

Reactions:
Propanoyl-CoA <=> Propenoyl-CoA. Electron-transferring flavoprotein + Propanoyl-CoA <=> Reduced electron-transferring flavoprotein + Propenoyl-CoA (R04432, EC 1.3.8.1). Catalysed by butyryl-CoA dehydrogenase: B1H56_01445.
beta-Alanine <=> 3-Oxopropanoate. beta-Alanine + 2-Oxoglutarate <=> 3-Oxopropanoate + L-Glutamate (R00908, EC 2.6.1.19). Catalysed by 4-aminobutyrate aminotransferase / (S)-3-amino-2-methylpropionate transaminase / 5-aminovalerate transaminase: B1H56_07790.
L-Aspartate => beta-Alanine. L-Aspartate <=> beta-Alanine + CO2 (R00489, EC 4.1.1.15). Catalysed by glutamate decarboxylase: B1H56_07525.
3-Aminopropanal => beta-Alanine. 3-Aminopropanal + NAD+ + H2O <=> beta-Alanine + NADH + H+ (R00904, EC 1.2.1.3). Catalysed by aldehyde dehydrogenase (NAD+): B1H56_02180, B1H56_02515.
4-Aminobutyraldehyde => 4-Aminobutanoate. 4-Aminobutyraldehyde + NAD+ + H2O <=> 4-Aminobutanoate + NADH + H+ (R02549, EC 1.2.1.3). Catalysed by aldehyde dehydrogenase (NAD+): B1H56_02180, B1H56_02515.

Name of this pathway: beta-Alanine metabolism - Christensenella minuta
KEGG pathway cmiu00410
Class: Metabolism > Metabolism of other amino acids
